Pathway: Tryptophan metabolism - Clostridium gelidum
KEGG pathway cgel00380
Organism: Clostridium gelidum (Prokaryotes > Bacteria > Clostridia > Clostridium)
The steps and any description are KEGG's general ones. This genome's genes are matched to them by orthology.
Class: Metabolism > Amino acid metabolism

Reactions
Indole-3-acetaldehyde => Indole-3-acetate. Indole-3-acetaldehyde + NAD+ + H2O <=> Indole-3-acetate + NADH + H+ (R02678, EC 1.2.1.3). Catalysed by aldehyde dehydrogenase (NAD+): aldH (psyc5s11_42600).
Acetoacetyl-CoA => Acetyl-CoA. 2 Acetyl-CoA <=> CoA + Acetoacetyl-CoA (R00238, EC 2.3.1.9). Catalysed by acetyl-CoA C-acetyltransferase: thl (psyc5s11_05700), thil (psyc5s11_54680).
5-Hydroxyindoleacetaldehyde => 5-Hydroxyindoleacetate. 5-Hydroxyindoleacetaldehyde + NAD+ + H2O <=> 5-Hydroxyindoleacetate + H+ + NADH (R04903, EC 1.2.1.3). Catalysed by aldehyde dehydrogenase (NAD+): aldH.
